Biotin biosynthesis in Acinetobacter beijerinckii CIP 110307

Class: Cofactor biosynthesis. Proteins placed by automatic annotation (unreviewed entries).

Sub-pathway: 7,8-diaminononanoate from 8-amino-7-oxononanoate (SAM route)
Step 1 of 1: adenosylmethionine--8-amino-7-oxononanoate transaminase (EC 2.6.1.62). Genes: bioA (F933_00205, N9FVK5)
  (8S)-8-amino-7-oxononanoate + S-adenosyl-L-methionine = S-adenosyl-4-methylsulfanyl-2-oxobutanoate + (7R,8S)-7,8-diammoniononanoate [RHEA:16861]

Sub-pathway: biotin from 7,8-diaminononanoate
Step 1 of 2: dethiobiotin synthase (EC 6.3.3.3). Genes: bioD (F933_00201, N9FNG9)
  (7R,8S)-7,8-diammoniononanoate + CO2 + ATP = (4R,5S)-dethiobiotin + ADP + phosphate + 3 H(+) [RHEA:15805]
  (7R,8S)-8-amino-7-(carboxyamino)nonanoate + ATP = (4R,5S)-dethiobiotin + ADP + phosphate + H(+) [RHEA:63684]
Step 2 of 2: biotin synthase (EC 2.8.1.6). Genes: bioB (F933_00716, N9FRI3)
  (4R,5S)-dethiobiotin + (sulfur carrier)-SH + 2 reduced [2Fe-2S]-[ferredoxin] + 2 S-adenosyl-L-methionine = (sulfur carrier)-H + biotin + 2 5'-deoxyadenosine + 2 L-methionine + 2 oxidized [2Fe-2S]-[ferredoxin] [RHEA:22060]

Not placed at a step:
Member: malonyl-[acyl-carrier protein] O-methyltransferase (EC 2.1.1.197). Genes: bioC (F933_00203, N9EF30)
  malonyl-[ACP] + S-adenosyl-L-methionine = malonyl-[ACP] methyl ester + S-adenosyl-L-homocysteine [RHEA:17105]
